Organism: Davidia involucrata
Source: MapMan bin assignment (PLAZA 5.0)

Genes assigned to this bin (2):
- Dinv37495
- Dinv38809

MapMan bin: Carbohydrate metabolism > nucleotide sugar biosynthesis > UDP-L-arabinose biosynthesis > salvage biosynthesis > L-arabinose kinase
Identifier: 3.13.7.2.1
Parent bin: Carbohydrate metabolism > nucleotide sugar biosynthesis > UDP-L-arabinose biosynthesis > salvage biosynthesis
